MapMan bin: Lipid metabolism > fatty acid biosynthesis > mitochondrial fatty acid synthase (mtFAS) system > ketoacyl-ACP synthase (mtKAS)
Species: Zoysia japonica ssp. nagirizaki
Database: MapMan bin assignment (PLAZA 5.0)
Identifier: 5.1.5.5
Parent bin: Lipid metabolism > fatty acid biosynthesis > mitochondrial fatty acid synthase (mtFAS) system

Genes assigned to this bin (1):
- Zjn_sc00086.1.g01830.1.am.mkhc
